Organism: Rhodobacter sphaeroides 2.4.1
Source: GCF_000012905Cyc 28.1 (computationally predicted pathway/genome database)

Reaction steps:
1. AMP + H2O => adenosine + phosphate (EC 3.1.3.5)
   enzyme: 5'-nucleotidase SurE, encoded by surE (RSP_2545)
   enzyme: 5'-nucleotidase, encoded by RSP_0955
2. adenosine + H2O + H+ => inosine + ammonium (EC 3.5.4.4)
   enzyme: cytosine/adenosine deaminase, encoded by RSP_2267
   enzyme: adenosine deaminase, encoded by add (RSP_1597)
3. inosine + phosphate => hypoxanthine + α-D-ribose-1-phosphate (EC 2.4.2.1)
   enzyme: purine nucleoside phosphorylase, encoded by deoD (RSP_2207)
4. hypoxanthine + NAD+ + H2O => xanthine + NADH + H+ (EC 1.17.1.4)
   enzyme: xanthine dehydrogenase, large subunit, encoded by xdhB (RSP_3555)
   enzyme: xanthine dehydrogenase, molybdenum binding, encoded by RSP_3206 + RSP_3205
   enzyme: xanthine dehydrogenase, small subunit, encoded by xdhA (RSP_3554)
   enzyme: molybdenum cofactor sulfurylase, encoded by xdhC (RSP_3556)
   enzyme: Putative carbon monoxide dehydrogenase large chain, encoded by coxL (RSP_2877)
5. xanthine + NAD+ + H2O => urate + NADH + H+ (EC 1.17.1.4)
   enzyme: xanthine dehydrogenase, large subunit, encoded by xdhB (RSP_3555)
   enzyme: xanthine dehydrogenase, small subunit, encoded by xdhA (RSP_3554)
   enzyme: Putative carbon monoxide dehydrogenase large chain, encoded by coxL (RSP_2877)
   enzyme: xanthine dehydrogenase, molybdenum binding, encoded by RSP_3206 + RSP_3205
   enzyme: molybdenum cofactor sulfurylase, encoded by xdhC (RSP_3556)

Genes (11): surE, RSP_0955, RSP_2267, add, deoD, xdhB, RSP_3206, RSP_3205, xdhA, xdhC, coxL

The pathway described above is: adenosine nucleotides degradation II

Identifier: SALVADEHYPOX-PWY
Synonyms: purine ribonucleotide/ribonucleoside metabolism
Pathway class: Adenosine Nucleotide Degradation
Part of: purine nucleotides degradation II (aerobic)
Evidence: computational
